L-tryptophan biosynthesis in Wallemia ichthyophaga EXF-994

Class: Amino-acid biosynthesis. Proteins placed by automatic annotation (unreviewed entries).

Sub-pathway: L-tryptophan from chorismate
Step 4 of 5: indole-3-glycerol-phosphate synthase (EC 4.1.1.48); phosphoribosylanthranilate isomerase (EC 5.3.1.24); anthranilate synthase (EC 4.1.3.27). Genes: J056_002926 (R9ANH1)
  1-(2-carboxyphenylamino)-1-deoxy-D-ribulose 5-phosphate + H(+) = (1S,2R)-1-C-(indol-3-yl)glycerol 3-phosphate + CO2 + H2O [RHEA:23476]
  N-(5-phospho-beta-D-ribosyl)anthranilate = 1-(2-carboxyphenylamino)-1-deoxy-D-ribulose 5-phosphate [RHEA:21540]
  chorismate + L-glutamine = anthranilate + pyruvate + L-glutamate + H(+) [RHEA:21732]
Step 5 of 5: tryptophan synthase (EC 4.2.1.20). Genes: J056_004389 (R9AFU0)
  (1S,2R)-1-C-(indol-3-yl)glycerol 3-phosphate + L-serine = D-glyceraldehyde 3-phosphate + L-tryptophan + H2O [RHEA:10532]

Not placed at a step:
Other members. Genes: J056_003332 (R9AL30)
